One subsystem of YL32 (AGStecher/OMM12-Resource), a genome-scale metabolic model of Enterocloster clostridioformis: 5 reactions and 4 genes.

1. N-Acetyl-D-glucosamine-6-phosphate amidohydrolase, EC 3.5.1.25, 3.5.1.80
   H2O + N-Acetyl-D-glucosamine 6-phosphate => Acetate + D-Glucosamine phosphate  (cytosol)
   Genes: QQQ99665_1 or QQR03992_1

2. N-Acetyl-D-galactosamine 6-phosphate amidohydrolase, EC 3.5.1.25, 3.5.1.80
   H2O + N-Acetyl-D-galactosamine 6-phosphate <=> Acetate + D-Galactosamine 6-phosphate  (cytosol)
   Genes: QQQ99665_1 or QQR03992_1

3. D-glucosamine-6-phosphate aminohydrolase (ketol isomerizing), EC 3.5.99.6, 5.3.1.10
   H2O + D-Glucosamine phosphate => NH3 + D-fructose-6-phosphate  (cytosol)
   Genes: QQQ98220_1

4. D-glucosamine-6-phosphate aminohydrolase (ketol isomerizing), EC 3.5.99.6, 5.3.1.10
   H2O + D-Glucosamine phosphate => NH3 + 6-O-phosphonato-beta-D-fructofuranose  (cytosol)
   Genes: QQQ98220_1

5. N-Acetyl-D-glucosamine 1-phosphate 1,6-phosphomutase, EC 5.4.2.3, 2.7.5.2
   N-Acetyl-D-glucosamine 6-phosphate <=> N-Acetyl-D-glucosamine1-phosphate  (cytosol)
   Genes: QQQ98675_1

Genes: QQQ98220_1, QQQ99665_1, QQR03992_1, QQQ98675_1

Subsystem: chitin derivatives degradation